Ether lipid metabolism - Acinetobacter radioresistens
KEGG pathway arj00565
Organism: Acinetobacter radioresistens (Prokaryotes > Bacteria > other Gammaproteobacteria > Acinetobacter)
The steps and any description are KEGG's general ones. This genome's genes are matched to them by orthology.
Only part of this genome's gene assignments is listed here.
Class: Metabolism > Lipid metabolism

Reactions
- O-1-Alk-1-enyl-2-acyl-sn-glycero-3-phosphoethanolamine => 1-(1-Alkenyl)-sn-glycero-3-phosphoethanolamine. O-1-Alk-1-enyl-2-acyl-sn-glycero-3-phosphoethanolamine + H2O <=> 1-(1-Alkenyl)-sn-glycero-3-phosphoethanolamine + Carboxylate (R07379, EC 3.1.1.4). Catalysed by phospholipase A1/A2: DOM24_05570.
- 1-Radyl-2-acyl-sn-glycero-3-phosphocholine => 1-Organyl-2-lyso-sn-glycero-3-phosphocholine. 1-Radyl-2-acyl-sn-glycero-3-phosphocholine + H2O <=> 1-Organyl-2-lyso-sn-glycero-3-phosphocholine + Carboxylate (R07387, EC 3.1.1.4). Catalysed by phospholipase A1/A2: DOM24_05570.
